A KEGG organism pathway
Organism: Campylobacter jejuni subsp. jejuni NCTC 11168 = ATCC 700819 (Prokaryotes > Bacteria > Campylobacterota > Campylobacter)
Projected from a reference pathway through KEGG orthologs, so not all of it need apply to this organism.

Interactions and regulation (reference wiring, genes placed by orthology):
- Key: -> activation, -| inhibition, => induced expression, =| repressed expression, --- binding, -+- dissociation, ..> indirect effect, -/- lost interaction, ... state change.
- cheA -> cheY; cheB'; cheV (phosphorylation)
- cheB' -> Cj1110c [mcp] (demethylation, inhibition)
- Cj1110c [mcp] -> the complex of cheW + cheA
- cheY ..> the complex of fliY/fliN + fliM + fliG
- the complex of fliY/fliN + fliM + fliG ..> the complex of motA + motB
- cheR -> Cj1110c [mcp] (methylation, inhibition)
- fliY/fliN -| cheY (dephosphorylation)

Genes:
- cheR (Cj0923c): chemotaxis protein methyltransferase CheR [K00575; EC 2.1.1.80]
- fliG (Cj0319): flagellar motor switch protein FliG [K02410]
- fliM (Cj0060c): flagellar motor switch protein FliM [K02416]
- fliY (Cj0059c): flagellar motor switch protein FliN [K02417]
- fliN (Cj0351): flagellar motor switch protein FliN [K02417]
- motA (Cj0337c): chemotaxis protein MotA [K02556]
- motB (Cj0336c): chemotaxis protein MotB [K02557]
- Cj1110c: MCP-type signal transduction protein [K03406]
- cheA (Cj0284c): two-component system, chemotaxis family, sensor kinase CheA [K03407; EC 2.7.13.3]
- cheW (Cj0283c): purine-binding chemotaxis protein CheW [K03408]
- cheB' (Cj0924c): two-component system, chemotaxis family, protein-glutamate methylesterase/glutaminase [K03412; EC 3.1.1.61, 3.5.1.44]
- cheY (Cj1118c): two-component system, chemotaxis family, chemotaxis protein CheY [K03413]
- cheV (Cj0285c): two-component system, chemotaxis family, chemotaxis protein CheV [K03415]

The pathway described above: Bacterial chemotaxis - Campylobacter jejuni subsp. jejuni NCTC 11168 = ATCC 700819
KEGG pathway cje02030
Class: Cellular Processes > Cell motility
